A KEGG organism pathway
Organism: Saccharothrix camelliae (Prokaryotes > Bacteria > Actinomycetota > Saccharothrix)
The steps and any description are KEGG's general ones. This genome's genes are matched to them by orthology.
Only part of this genome's gene assignments is listed here.

[Reactions]
dTDP-glucose => dTDP-4-oxo-6-deoxy-D-glucose. dTDP-glucose <=> dTDP-4-oxo-6-deoxy-D-glucose + H2O (R06513, EC 4.2.1.46). Catalysed by dTDP-glucose 4,6-dehydratase: rfbB (AB0F89_11460).

Name of this pathway: Streptomycin biosynthesis - Saccharothrix camelliae
KEGG pathway scah00521
Class: Metabolism > Biosynthesis of other secondary metabolites
